IMP biosynthesis via salvage pathway in Megasphaera geminata F0357

Class: Purine metabolism. Proteins placed by automatic annotation (unreviewed entries).

Sub-pathway: IMP from hypoxanthine
Step 1 of 1: hypoxanthine phosphoribosyltransferase (EC 2.4.2.8). Genes: HMPREF0080_00877 (G9YGV7)
  IMP + diphosphate = hypoxanthine + 5-phospho-alpha-D-ribose 1-diphosphate [RHEA:17973]
  GMP + diphosphate = guanine + 5-phospho-alpha-D-ribose 1-diphosphate [RHEA:25424]
